Organism: Legionella geestiana. Proteins placed by automatic annotation (unreviewed entries).

Sub-pathway: AMP from ADP
Step 1 of 1: adenylate kinase (EC 2.7.4.3). Genes: adk (Lgee_2097, A0A0W0TNM4)
  AMP + ATP = 2 ADP [RHEA:12973]

Pathway: AMP biosynthesis via salvage pathway (purine metabolism) in Legionella geestiana.
